MapMan bin: Nucleotide metabolism > pyrimidines > salvage pathway > uracil phosphoribosyltransferase (UPP)
Species: Solanum lycopersicum
Database: MapMan bin assignment (MapMan store resource 539)
Identifier: 6.2.2.2
Parent bin: Nucleotide metabolism > pyrimidines > salvage pathway

Genes assigned to this bin (2):
- Solyc03g063860
- LOC101256028 (uracil phosphoribosyltransferase)
